L-histidine degradation into L-glutamate in Romboutsia lituseburensis DSM 797

Class: Amino-acid degradation. Proteins placed by automatic annotation (unreviewed entries).

Sub-pathway: N-formimidoyl-L-glutamate from L-histidine
Step 1 of 3: histidine ammonia-lyase (EC 4.3.1.3). Genes: hutH (SAMN04515677_10442, A0A1G9NQ49)
  L-histidine = trans-urocanate + NH4(+) [RHEA:21232]
Step 2 of 3: urocanate hydratase (EC 4.2.1.49). Genes: SAMN04515677_10443 (A0A1G9NQ62)
  4-imidazolone-5-propanoate = trans-urocanate + H2O [RHEA:13101]
Step 3 of 3: imidazolonepropionase (EC 3.5.2.7). Genes: hutI (SAMN04515677_10445, A0A1G9NQZ7)
  4-imidazolone-5-propanoate + H2O = N-formimidoyl-L-glutamate [RHEA:23660]

Not placed at a step:
Other members. Genes: SAMN04515677_10374 (A0A1G9M616), SAMN04515677_10444 (A0A1G9NQ95)
